Organism: Pseudomonas bijieensis. Proteins placed by automatic annotation (unreviewed entries).

Other members. Genes: efp (GN234_09655, A0A6N1CD69)

Pathway: polypeptide chain elongation (protein biosynthesis) in Pseudomonas bijieensis.
